Pyrroloquinoline quinone biosynthesis in Sulfitobacter marinus

Class: Cofactor biosynthesis. Proteins placed by automatic annotation (unreviewed entries).

Member: pyrroloquinoline-quinone synthase (EC 1.3.3.11). Genes: pqqC (SAMN04488040_1912, A0A1I6SWZ6)
  6-(2-amino-2-carboxyethyl)-7,8-dioxo-1,2,3,4,7,8-hexahydroquinoline-2,4-dicarboxylate + 3 O2 = pyrroloquinoline quinone + 2 H2O2 + 2 H2O + H(+) [RHEA:10692]
Member: PqqA peptide cyclase (EC 1.21.98.4). Genes: pqqE (SAMN04488040_1914, A0A1I6SX98)
  [PQQ precursor protein] + S-adenosyl-L-methionine = E-Y cross-linked-[PQQ precursor protein] + 5'-deoxyadenosine + L-methionine + H(+) [RHEA:56836]
Other members. Genes: SAMN04488040_1910 (A0A1I6SWS1), pqqB (SAMN04488040_1911, A0A1I6SX21), SAMN04488040_1913 (A0A1I6SX44)
